KDO(2)-lipid A biosynthesis in Caballeronia insecticola

Class: Glycolipid biosynthesis. Proteins placed by automatic annotation (unreviewed entries).

Other members. Genes: acpP (BRPE64_ACDS19770, R4WXI3)
